alpha-Linolenic acid metabolism - Fulvivirga ulvae
KEGG pathway fua00592
Organism: Fulvivirga ulvae (Prokaryotes > Bacteria > Bacteroidota > Fulvivirga)
The steps and any description are KEGG's general ones. This genome's genes are matched to them by orthology.
Class: Metabolism > Lipid metabolism

## Reactions
* 3-Oxo-OPC8-CoA => OPC6-CoA. OPC6-CoA + Acetyl-CoA <=> CoA + 3-Oxo-OPC8-CoA (R07891, EC 2.3.1.16). Catalysed by acetyl-CoA acyltransferase: LVD17_08740.
* 3-Oxo-OPC6-CoA => OPC4-CoA. OPC4-CoA + Acetyl-CoA <=> CoA + 3-Oxo-OPC6-CoA (R07895, EC 2.3.1.16). Catalysed by acetyl-CoA acyltransferase: LVD17_08740.
* 3-Oxo-OPC4-CoA => (+)-7-Isojasmonic acid CoA. (+)-7-Isojasmonic acid CoA + Acetyl-CoA <=> CoA + 3-Oxo-OPC4-CoA (R07899, EC 2.3.1.16). Catalysed by acetyl-CoA acyltransferase: LVD17_08740.
